Glutathione metabolism in Coprococcus catus ERR2221258
Subsystem of AGORA2 Coprococcus catus ERR2221258, a genome-scale metabolic model of Coprococcus catus ERR2221258, version 2.01. It holds 4 reactions and 6 genes.

1. (5-Glutamyl)-peptide:amino-acid 5-glutamyltransferase, EC 2.3.2.2
   L-3-Cyanoalanine + L-glutamate + H+ <=> gamma-Glutamyl-beta-cyanoalanine + H2O  (cytosol)
   Genes: ERR2221258.contigs.RAST.CDS.2356

2. (5-Glutamyl)-peptide:amino-acid 5-glutamyltransferase, EC 2.3.2.2
   L-3-Cyanoalanine + L-glutamate + 2 H+ => gamma-Glutamyl-3-aminopropiononitrile + CO2 + H2O  (cytosol)
   Genes: ERR2221258.contigs.RAST.CDS.2356

3. Alanyl Aminopeptidase (Cys-Gly), EC 3.4.11.1, 3.4.11.2, 3.4.11.23, 3.4.13.-, 3.4.13.18
   L-cysteinylglycine + H2O => L-cysteine + Glycine  (cytosol)
   Genes: (ERR2221258.contigs.RAST.CDS.2562 or ERR2221258.contigs.RAST.CDS.1225) or ERR2221258.contigs.RAST.CDS.77 or ERR2221258.contigs.RAST.CDS.1566 or ERR2221258.contigs.RAST.CDS.1913

4. Gamma-glutamyltransferase, EC 2.3.2.2
   L-cysteinylglycine + L-glutamate => Reduced glutathione + H2O  (cytosol)
   Genes: ERR2221258.contigs.RAST.CDS.2356

Genes: ERR2221258.contigs.RAST.CDS.2356, ERR2221258.contigs.RAST.CDS.2562, ERR2221258.contigs.RAST.CDS.1225, ERR2221258.contigs.RAST.CDS.77, ERR2221258.contigs.RAST.CDS.1566, ERR2221258.contigs.RAST.CDS.1913